Organism: Alteracholeplasma palmae J233, genome GCF_000968055.1 (Mycoplasmota); 3 of 10 orthologous groups of one pathway present.

- Adk, Adenylate kinase (COG0563; EC 2.7.4.3): BN854_RS06695 (WP_030003789.1, 214 aa)
  AMP + ATP = 2 ADP
- PyrH, Uridylate kinase (COG0528; EC 2.7.4.22): BN854_RS01420 (WP_084600764.1, 239 aa)
  UMP + ATP = UDP + ADP
- PyrG, CTP synthase (UTP-ammonia lyase) (COG0504; EC 6.3.4.2): BN854_RS07155 (WP_030003864.1, 537 aa)
  UTP + L-glutamine + ATP + H2O = CTP + L-glutamate + ADP + phosphate + 2 H(+)
Not found in this genome: PyrB (COG0540), PyrC (COG0418), AllB (COG0044), PyrD (COG0167), PyrE (COG0461), PyrF (COG0284), Ndk (COG0105)

Pathway or system: Pyrimidine biosynthesis.
